L-serine biosynthesis in Propionicimonas paludicola

Class: Amino-acid biosynthesis. Proteins placed by automatic annotation (unreviewed entries).

Sub-pathway: L-serine from 3-phospho-D-glycerate
Step 2 of 3: phosphoserine transaminase (EC 2.6.1.52). Genes: serC (ATK74_1325, A0A2A9CT31)
  O-phospho-L-serine + 2-oxoglutarate = 3-phosphooxypyruvate + L-glutamate [RHEA:14329]
  4-(phosphooxy)-L-threonine + 2-oxoglutarate = (R)-3-hydroxy-2-oxo-4-phosphooxybutanoate + L-glutamate [RHEA:16573]
